Tetrahydrofolylpolyglutamate biosynthesis in Jatropha curcas

Class: Cofactor biosynthesis. Proteins placed by automatic annotation (unreviewed entries).

Member: tetrahydrofolate synthase (EC 6.3.2.17). Genes: JCGZ_22450 (A0A067K370), JCGZ_01372 (A0A067L8Z1)
  (6S)-5,6,7,8-tetrahydrofolyl-(gamma-L-Glu)(n) + L-glutamate + ATP = (6S)-5,6,7,8-tetrahydrofolyl-(gamma-L-Glu)(n+1) + ADP + phosphate + H(+) [RHEA:10580]
